Organism: Triticum urartu
Source: PlantRegMap (part 1 of 4)
Method: promoter scan with the factor's binding motif, no further support

Genes with the motif in their promoter (7235):
EPlTURG00000000032, EPlTURG00000000093, EPlTURG00000000099, EPlTURG00000000129, EPlTURG00000000139, EPlTURG00000000149, EPlTURG00000000193, EPlTURG00000000200, EPlTURG00000000225, EPlTURG00000000233, EPlTURG00000000247, EPlTURG00000000249, EPlTURG00000000253, EPlTURG00000000266, EPlTURG00000000297, EPlTURG00000000408, EPlTURG00000000495, EPlTURG00000000517, EPlTURG00000000575, EPlTURG00000000587, EPlTURG00000000640, EPlTURG00000000695, EPlTURG00000000743, EPlTURG00000000855, EPlTURG00000000878,
EPlTURG00000000881, EPlTURG00000000952, EPlTURG00000001045, EPlTURG00000001069, EPlTURG00000001094, EPlTURG00000001102, EPlTURG00000001256, EPlTURG00000001274, EPlTURG00000001279, EPlTURG00000001325, EPlTURG00000001368, EPlTURG00000001469, EPlTURG00000001487, EPlTURG00000001504, EPlTURG00000001516, EPlTURG00000001605, EPlTURG00000001639, EPlTURG00000001641, EPlTURG00000001663, EPlTURG00000001666, EPlTURG00000001670, EPlTURG00000001706, EPlTURG00000001757, EPlTURG00000001790, EPlTURG00000001845,
EPlTURG00000001847, EPlTURG00000001883, EPlTURG00000001888, EPlTURG00000001929, EPlTURG00000001932, EPlTURG00000001937, EPlTURG00000001965, EPlTURG00000001984, EPlTURG00000002048, EPlTURG00000002062, EPlTURG00000002079, EPlTURG00000002122, EPlTURG00000002127, EPlTURG00000002141, EPlTURG00000002167, EPlTURG00000002230, EPlTURG00000002286, EPlTURG00000002365, EPlTURG00000002418, EPlTURG00000002437, EPlTURG00000002463, EPlTURG00000002491, EPlTURG00000002510, EPlTURG00000002538, EPlTURG00000002558,
EPlTURG00000002631, EPlTURG00000002646, EPlTURG00000010091, TRIUR3_00033, TRIUR3_00037, TRIUR3_00046, TRIUR3_00060, TRIUR3_00123, TRIUR3_00125, TRIUR3_00163, TRIUR3_00170, TRIUR3_00172, TRIUR3_00176, TRIUR3_00179, TRIUR3_00182, TRIUR3_00184, TRIUR3_00191, TRIUR3_00195, TRIUR3_00198, TRIUR3_00199, TRIUR3_00200, TRIUR3_00201, TRIUR3_00204, TRIUR3_00206, TRIUR3_00215,
TRIUR3_00232, TRIUR3_00233, TRIUR3_00236, TRIUR3_00257, TRIUR3_00282, TRIUR3_00283, TRIUR3_00293, TRIUR3_00305, TRIUR3_00311, TRIUR3_00313, TRIUR3_00349, TRIUR3_00350, TRIUR3_00379, TRIUR3_00389, TRIUR3_00397, TRIUR3_00399, TRIUR3_00410, TRIUR3_00412, TRIUR3_00414, TRIUR3_00418, TRIUR3_00424, TRIUR3_00428, TRIUR3_00430, TRIUR3_00433, TRIUR3_00434,
TRIUR3_00435, TRIUR3_00448, TRIUR3_00450, TRIUR3_00455, TRIUR3_00462, TRIUR3_00463, TRIUR3_00472, TRIUR3_00495, TRIUR3_00498, TRIUR3_00511, TRIUR3_00526, TRIUR3_00532, TRIUR3_00544, TRIUR3_00553, TRIUR3_00556, TRIUR3_00557, TRIUR3_00561, TRIUR3_00568, TRIUR3_00573, TRIUR3_00588, TRIUR3_00601, TRIUR3_00607, TRIUR3_00621, TRIUR3_00630, TRIUR3_00632,
TRIUR3_00633, TRIUR3_00635, TRIUR3_00647, TRIUR3_00657, TRIUR3_00665, TRIUR3_00675, TRIUR3_00676, TRIUR3_00682, TRIUR3_00684, TRIUR3_00691, TRIUR3_00699, TRIUR3_00703, TRIUR3_00708, TRIUR3_00709, TRIUR3_00710, TRIUR3_00713, TRIUR3_00714, TRIUR3_00718, TRIUR3_00722, TRIUR3_00723, TRIUR3_00727, TRIUR3_00732, TRIUR3_00734, TRIUR3_00744, TRIUR3_00747,
TRIUR3_00748, TRIUR3_00749, TRIUR3_00766, TRIUR3_00770, TRIUR3_00771, TRIUR3_00773, TRIUR3_00776, TRIUR3_00778, TRIUR3_00781, TRIUR3_00784, TRIUR3_00791, TRIUR3_00796, TRIUR3_00798, TRIUR3_00803, TRIUR3_00812, TRIUR3_00815, TRIUR3_00819, TRIUR3_00840, TRIUR3_00841, TRIUR3_00848, TRIUR3_00853, TRIUR3_00857, TRIUR3_00861, TRIUR3_00872, TRIUR3_00873,
TRIUR3_00875, TRIUR3_00881, TRIUR3_00884, TRIUR3_00892, TRIUR3_00893, TRIUR3_00901, TRIUR3_00909, TRIUR3_00913, TRIUR3_00919, TRIUR3_00927, TRIUR3_00928, TRIUR3_00933, TRIUR3_00934, TRIUR3_00949, TRIUR3_00951, TRIUR3_00952, TRIUR3_00955, TRIUR3_00957, TRIUR3_00958, TRIUR3_00972, TRIUR3_00977, TRIUR3_00978, TRIUR3_00983, TRIUR3_00987, TRIUR3_00989,
TRIUR3_00992, TRIUR3_00997, TRIUR3_00998, TRIUR3_01007, TRIUR3_01009, TRIUR3_01020, TRIUR3_01033, TRIUR3_01040, TRIUR3_01042, TRIUR3_01046, TRIUR3_01050, TRIUR3_01051, TRIUR3_01067, TRIUR3_01070, TRIUR3_01071, TRIUR3_01078, TRIUR3_01079, TRIUR3_01082, TRIUR3_01085, TRIUR3_01090, TRIUR3_01092, TRIUR3_01096, TRIUR3_01100, TRIUR3_01101, TRIUR3_01107,
TRIUR3_01108, TRIUR3_01113, TRIUR3_01115, TRIUR3_01119, TRIUR3_01135, TRIUR3_01136, TRIUR3_01144, TRIUR3_01145, TRIUR3_01156, TRIUR3_01157, TRIUR3_01160, TRIUR3_01162, TRIUR3_01167, TRIUR3_01176, TRIUR3_01199, TRIUR3_01209, TRIUR3_01219, TRIUR3_01220, TRIUR3_01222, TRIUR3_01229, TRIUR3_01231, TRIUR3_01233, TRIUR3_01240, TRIUR3_01241, TRIUR3_01242,
TRIUR3_01243, TRIUR3_01258, TRIUR3_01260, TRIUR3_01262, TRIUR3_01264, TRIUR3_01265, TRIUR3_01266, TRIUR3_01283, TRIUR3_01298, TRIUR3_01302, TRIUR3_01304, TRIUR3_01310, TRIUR3_01315, TRIUR3_01317, TRIUR3_01318, TRIUR3_01319, TRIUR3_01324, TRIUR3_01326, TRIUR3_01329, TRIUR3_01337, TRIUR3_01340, TRIUR3_01346, TRIUR3_01348, TRIUR3_01351, TRIUR3_01357,
TRIUR3_01359, TRIUR3_01364, TRIUR3_01365, TRIUR3_01369, TRIUR3_01371, TRIUR3_01390, TRIUR3_01393, TRIUR3_01394, TRIUR3_01398, TRIUR3_01415, TRIUR3_01429, TRIUR3_01431, TRIUR3_01433, TRIUR3_01441, TRIUR3_01451, TRIUR3_01458, TRIUR3_01462, TRIUR3_01466, TRIUR3_01476, TRIUR3_01477, TRIUR3_01482, TRIUR3_01483, TRIUR3_01484, TRIUR3_01485, TRIUR3_01496,
TRIUR3_01499, TRIUR3_01501, TRIUR3_01512, TRIUR3_01515, TRIUR3_01525, TRIUR3_01528, TRIUR3_01529, TRIUR3_01533, TRIUR3_01534, TRIUR3_01535, TRIUR3_01548, TRIUR3_01551, TRIUR3_01552, TRIUR3_01554, TRIUR3_01556, TRIUR3_01566, TRIUR3_01568, TRIUR3_01569, TRIUR3_01576, TRIUR3_01577, TRIUR3_01578, TRIUR3_01579, TRIUR3_01580, TRIUR3_01584, TRIUR3_01586,
TRIUR3_01595, TRIUR3_01606, TRIUR3_01607, TRIUR3_01608, TRIUR3_01609, TRIUR3_01626, TRIUR3_01649, TRIUR3_01661, TRIUR3_01663, TRIUR3_01666, TRIUR3_01673, TRIUR3_01679, TRIUR3_01680, TRIUR3_01689, TRIUR3_01690, TRIUR3_01691, TRIUR3_01701, TRIUR3_01702, TRIUR3_01710, TRIUR3_01716, TRIUR3_01729, TRIUR3_01731, TRIUR3_01750, TRIUR3_01757, TRIUR3_01759,
TRIUR3_01765, TRIUR3_01778, TRIUR3_01785, TRIUR3_01787, TRIUR3_01793, TRIUR3_01801, TRIUR3_01802, TRIUR3_01807, TRIUR3_01813, TRIUR3_01814, TRIUR3_01817, TRIUR3_01829, TRIUR3_01832, TRIUR3_01838, TRIUR3_01839, TRIUR3_01840, TRIUR3_01846, TRIUR3_01851, TRIUR3_01855, TRIUR3_01860, TRIUR3_01867, TRIUR3_01869, TRIUR3_01889, TRIUR3_01899, TRIUR3_01919,
TRIUR3_01920, TRIUR3_01929, TRIUR3_01932, TRIUR3_01938, TRIUR3_01942, TRIUR3_01948, TRIUR3_01955, TRIUR3_01963, TRIUR3_01972, TRIUR3_01973, TRIUR3_01974, TRIUR3_01977, TRIUR3_01978, TRIUR3_01981, TRIUR3_01982, TRIUR3_01984, TRIUR3_01989, TRIUR3_01991, TRIUR3_01997, TRIUR3_02001, TRIUR3_02002, TRIUR3_02020, TRIUR3_02041, TRIUR3_02047, TRIUR3_02051,
TRIUR3_02052, TRIUR3_02053, TRIUR3_02059, TRIUR3_02063, TRIUR3_02073, TRIUR3_02075, TRIUR3_02078, TRIUR3_02082, TRIUR3_02083, TRIUR3_02086, TRIUR3_02088, TRIUR3_02091, TRIUR3_02102, TRIUR3_02108, TRIUR3_02122, TRIUR3_02130, TRIUR3_02132, TRIUR3_02135, TRIUR3_02152, TRIUR3_02155, TRIUR3_02156, TRIUR3_02157, TRIUR3_02166, TRIUR3_02167, TRIUR3_02172,
TRIUR3_02177, TRIUR3_02178, TRIUR3_02186, TRIUR3_02199, TRIUR3_02201, TRIUR3_02205, TRIUR3_02228, TRIUR3_02229, TRIUR3_02230, TRIUR3_02255, TRIUR3_02257, TRIUR3_02265, TRIUR3_02267, TRIUR3_02269, TRIUR3_02289, TRIUR3_02290, TRIUR3_02312, TRIUR3_02329, TRIUR3_02335, TRIUR3_02336, TRIUR3_02338, TRIUR3_02340, TRIUR3_02344, TRIUR3_02348, TRIUR3_02350,
TRIUR3_02361, TRIUR3_02365, TRIUR3_02366, TRIUR3_02379, TRIUR3_02381, TRIUR3_02385, TRIUR3_02404, TRIUR3_02409, TRIUR3_02412, TRIUR3_02427, TRIUR3_02436, TRIUR3_02438, TRIUR3_02440, TRIUR3_02446, TRIUR3_02451, TRIUR3_02455, TRIUR3_02456, TRIUR3_02457, TRIUR3_02458, TRIUR3_02459, TRIUR3_02463, TRIUR3_02468, TRIUR3_02469, TRIUR3_02471, TRIUR3_02478,
TRIUR3_02479, TRIUR3_02490, TRIUR3_02495, TRIUR3_02510, TRIUR3_02511, TRIUR3_02513, TRIUR3_02514, TRIUR3_02515, TRIUR3_02517, TRIUR3_02524, TRIUR3_02536, TRIUR3_02552, TRIUR3_02553, TRIUR3_02554, TRIUR3_02556, TRIUR3_02584, TRIUR3_02590, TRIUR3_02595, TRIUR3_02615, TRIUR3_02635, TRIUR3_02641, TRIUR3_02642, TRIUR3_02647, TRIUR3_02649, TRIUR3_02651,
TRIUR3_02663, TRIUR3_02665, TRIUR3_02669, TRIUR3_02672, TRIUR3_02675, TRIUR3_02687, TRIUR3_02692, TRIUR3_02698, TRIUR3_02706, TRIUR3_02709, TRIUR3_02710, TRIUR3_02717, TRIUR3_02723, TRIUR3_02725, TRIUR3_02729, TRIUR3_02730, TRIUR3_02731, TRIUR3_02734, TRIUR3_02741, TRIUR3_02745, TRIUR3_02748, TRIUR3_02760, TRIUR3_02769, TRIUR3_02770, TRIUR3_02786,
TRIUR3_02792, TRIUR3_02794, TRIUR3_02799, TRIUR3_02800, TRIUR3_02812, TRIUR3_02818, TRIUR3_02819, TRIUR3_02822, TRIUR3_02826, TRIUR3_02832, TRIUR3_02838, TRIUR3_02849, TRIUR3_02856, TRIUR3_02859, TRIUR3_02865, TRIUR3_02879, TRIUR3_02885, TRIUR3_02886, TRIUR3_02889, TRIUR3_02891, TRIUR3_02892, TRIUR3_02897, TRIUR3_02904, TRIUR3_02912, TRIUR3_02924,
TRIUR3_02926, TRIUR3_02936, TRIUR3_02942, TRIUR3_02945, TRIUR3_02951, TRIUR3_02952, TRIUR3_02967, TRIUR3_02968, TRIUR3_02972, TRIUR3_02974, TRIUR3_02978, TRIUR3_02987, TRIUR3_02991, TRIUR3_03004, TRIUR3_03006, TRIUR3_03007, TRIUR3_03010, TRIUR3_03013, TRIUR3_03018, TRIUR3_03031, TRIUR3_03035, TRIUR3_03071, TRIUR3_03072, TRIUR3_03077, TRIUR3_03093,
TRIUR3_03102, TRIUR3_03124, TRIUR3_03143, TRIUR3_03144, TRIUR3_03147, TRIUR3_03155, TRIUR3_03157, TRIUR3_03166, TRIUR3_03169, TRIUR3_03181, TRIUR3_03193, TRIUR3_03194, TRIUR3_03195, TRIUR3_03198, TRIUR3_03200, TRIUR3_03205, TRIUR3_03209, TRIUR3_03212, TRIUR3_03218, TRIUR3_03221, TRIUR3_03222, TRIUR3_03226, TRIUR3_03233, TRIUR3_03234, TRIUR3_03238,
TRIUR3_03240, TRIUR3_03243, TRIUR3_03250, TRIUR3_03256, TRIUR3_03262, TRIUR3_03274, TRIUR3_03283, TRIUR3_03288, TRIUR3_03296, TRIUR3_03302, TRIUR3_03305, TRIUR3_03307, TRIUR3_03309, TRIUR3_03314, TRIUR3_03318, TRIUR3_03322, TRIUR3_03329, TRIUR3_03331, TRIUR3_03335, TRIUR3_03347, TRIUR3_03366, TRIUR3_03368, TRIUR3_03376, TRIUR3_03389, TRIUR3_03391,
TRIUR3_03395, TRIUR3_03396, TRIUR3_03400, TRIUR3_03401, TRIUR3_03402, TRIUR3_03419, TRIUR3_03437, TRIUR3_03439, TRIUR3_03446, TRIUR3_03447, TRIUR3_03454, TRIUR3_03461, TRIUR3_03462, TRIUR3_03463, TRIUR3_03465, TRIUR3_03478, TRIUR3_03480, TRIUR3_03485, TRIUR3_03490, TRIUR3_03498, TRIUR3_03500, TRIUR3_03501, TRIUR3_03502, TRIUR3_03503, TRIUR3_03514,
TRIUR3_03520, TRIUR3_03528, TRIUR3_03542, TRIUR3_03543, TRIUR3_03547, TRIUR3_03555, TRIUR3_03560, TRIUR3_03563, TRIUR3_03564, TRIUR3_03566, TRIUR3_03567, TRIUR3_03570, TRIUR3_03573, TRIUR3_03574, TRIUR3_03575, TRIUR3_03579, TRIUR3_03580, TRIUR3_03582, TRIUR3_03584, TRIUR3_03592, TRIUR3_03598, TRIUR3_03604, TRIUR3_03607, TRIUR3_03609, TRIUR3_03614,
TRIUR3_03616, TRIUR3_03618, TRIUR3_03619, TRIUR3_03631, TRIUR3_03633, TRIUR3_03643, TRIUR3_03645, TRIUR3_03651, TRIUR3_03653, TRIUR3_03661, TRIUR3_03664, TRIUR3_03668, TRIUR3_03669, TRIUR3_03675, TRIUR3_03677, TRIUR3_03680, TRIUR3_03691, TRIUR3_03698, TRIUR3_03699, TRIUR3_03710, TRIUR3_03716, TRIUR3_03717, TRIUR3_03719, TRIUR3_03732, TRIUR3_03741,
TRIUR3_03753, TRIUR3_03758, TRIUR3_03770, TRIUR3_03773, TRIUR3_03776, TRIUR3_03777, TRIUR3_03779, TRIUR3_03782, TRIUR3_03790, TRIUR3_03797, TRIUR3_03800, TRIUR3_03805, TRIUR3_03808, TRIUR3_03810, TRIUR3_03821, TRIUR3_03826, TRIUR3_03828, TRIUR3_03836, TRIUR3_03860, TRIUR3_03861, TRIUR3_03880, TRIUR3_03883, TRIUR3_03885, TRIUR3_03888, TRIUR3_03897,
TRIUR3_03900, TRIUR3_03910, TRIUR3_03913, TRIUR3_03914, TRIUR3_03918, TRIUR3_03927, TRIUR3_03929, TRIUR3_03930, TRIUR3_03933, TRIUR3_03955, TRIUR3_03961, TRIUR3_03969, TRIUR3_03977, TRIUR3_03979, TRIUR3_03981, TRIUR3_03986, TRIUR3_03989, TRIUR3_03996, TRIUR3_04000, TRIUR3_04004, TRIUR3_04010, TRIUR3_04011, TRIUR3_04012, TRIUR3_04013, TRIUR3_04015,
TRIUR3_04021, TRIUR3_04028, TRIUR3_04030, TRIUR3_04034, TRIUR3_04036, TRIUR3_04038, TRIUR3_04045, TRIUR3_04046, TRIUR3_04058, TRIUR3_04065, TRIUR3_04068, TRIUR3_04070, TRIUR3_04076, TRIUR3_04078, TRIUR3_04079, TRIUR3_04083, TRIUR3_04095, TRIUR3_04100, TRIUR3_04101, TRIUR3_04107, TRIUR3_04108, TRIUR3_04111, TRIUR3_04127, TRIUR3_04131, TRIUR3_04134,
TRIUR3_04138, TRIUR3_04142, TRIUR3_04143, TRIUR3_04145, TRIUR3_04150, TRIUR3_04151, TRIUR3_04153, TRIUR3_04155, TRIUR3_04158, TRIUR3_04167, TRIUR3_04171, TRIUR3_04172, TRIUR3_04173, TRIUR3_04174, TRIUR3_04176, TRIUR3_04195, TRIUR3_04196, TRIUR3_04206, TRIUR3_04212, TRIUR3_04215, TRIUR3_04216, TRIUR3_04217, TRIUR3_04218, TRIUR3_04222, TRIUR3_04235,
TRIUR3_04239, TRIUR3_04243, TRIUR3_04254, TRIUR3_04256, TRIUR3_04261, TRIUR3_04264, TRIUR3_04270, TRIUR3_04271, TRIUR3_04273, TRIUR3_04296, TRIUR3_04302, TRIUR3_04304, TRIUR3_04305, TRIUR3_04310, TRIUR3_04313, TRIUR3_04318, TRIUR3_04320, TRIUR3_04321, TRIUR3_04322, TRIUR3_04324, TRIUR3_04327, TRIUR3_04332, TRIUR3_04346, TRIUR3_04348, TRIUR3_04354,
TRIUR3_04357, TRIUR3_04365, TRIUR3_04369, TRIUR3_04370, TRIUR3_04371, TRIUR3_04388, TRIUR3_04389, TRIUR3_04390, TRIUR3_04410, TRIUR3_04419, TRIUR3_04426, TRIUR3_04428, TRIUR3_04433, TRIUR3_04446, TRIUR3_04456, TRIUR3_04459, TRIUR3_04461, TRIUR3_04469, TRIUR3_04477, TRIUR3_04486, TRIUR3_04488, TRIUR3_04500, TRIUR3_04506, TRIUR3_04507, TRIUR3_04510,
TRIUR3_04512, TRIUR3_04518, TRIUR3_04529, TRIUR3_04530, TRIUR3_04536, TRIUR3_04547, TRIUR3_04548, TRIUR3_04550, TRIUR3_04552, TRIUR3_04553, TRIUR3_04561, TRIUR3_04562, TRIUR3_04563, TRIUR3_04577, TRIUR3_04588, TRIUR3_04609, TRIUR3_04616, TRIUR3_04618, TRIUR3_04632, TRIUR3_04634, TRIUR3_04646, TRIUR3_04648, TRIUR3_04651, TRIUR3_04658, TRIUR3_04668,
TRIUR3_04678, TRIUR3_04680, TRIUR3_04682, TRIUR3_04688, TRIUR3_04691, TRIUR3_04692, TRIUR3_04704, TRIUR3_04710, TRIUR3_04719, TRIUR3_04725, TRIUR3_04732, TRIUR3_04733, TRIUR3_04740, TRIUR3_04745, TRIUR3_04747, TRIUR3_04752, TRIUR3_04754, TRIUR3_04755, TRIUR3_04771, TRIUR3_04776, TRIUR3_04785, TRIUR3_04786, TRIUR3_04787, TRIUR3_04789, TRIUR3_04810,
TRIUR3_04814, TRIUR3_04817, TRIUR3_04823, TRIUR3_04825, TRIUR3_04833, TRIUR3_04843, TRIUR3_04845, TRIUR3_04850, TRIUR3_04853, TRIUR3_04856, TRIUR3_04858, TRIUR3_04864, TRIUR3_04870, TRIUR3_04872, TRIUR3_04875, TRIUR3_04876, TRIUR3_04879, TRIUR3_04884, TRIUR3_04886, TRIUR3_04891, TRIUR3_04895, TRIUR3_04901, TRIUR3_04902, TRIUR3_04904, TRIUR3_04905,
TRIUR3_04910, TRIUR3_04915, TRIUR3_04917, TRIUR3_04925, TRIUR3_04929, TRIUR3_04934, TRIUR3_04937, TRIUR3_04939, TRIUR3_04954, TRIUR3_04962, TRIUR3_04965, TRIUR3_04969, TRIUR3_04970, TRIUR3_04975, TRIUR3_04978, TRIUR3_04980, TRIUR3_04981, TRIUR3_04982, TRIUR3_04983, TRIUR3_04984, TRIUR3_04989, TRIUR3_04991, TRIUR3_04999, TRIUR3_05000, TRIUR3_05005,
TRIUR3_05006, TRIUR3_05010, TRIUR3_05012, TRIUR3_05014, TRIUR3_05020, TRIUR3_05027, TRIUR3_05030, TRIUR3_05037, TRIUR3_05039, TRIUR3_05040, TRIUR3_05048, TRIUR3_05050, TRIUR3_05054, TRIUR3_05056, TRIUR3_05059, TRIUR3_05060, TRIUR3_05064, TRIUR3_05073, TRIUR3_05074, TRIUR3_05078, TRIUR3_05081, TRIUR3_05082, TRIUR3_05095, TRIUR3_05100, TRIUR3_05104,
TRIUR3_05107, TRIUR3_05112, TRIUR3_05120, TRIUR3_05122, TRIUR3_05123, TRIUR3_05126, TRIUR3_05132, TRIUR3_05152, TRIUR3_05153, TRIUR3_05161, TRIUR3_05162, TRIUR3_05175, TRIUR3_05177, TRIUR3_05183, TRIUR3_05186, TRIUR3_05187, TRIUR3_05191, TRIUR3_05210, TRIUR3_05224, TRIUR3_05226, TRIUR3_05227, TRIUR3_05228, TRIUR3_05235, TRIUR3_05237, TRIUR3_05243,
TRIUR3_05244, TRIUR3_05246, TRIUR3_05248, TRIUR3_05254, TRIUR3_05257, TRIUR3_05261, TRIUR3_05263, TRIUR3_05264, TRIUR3_05265, TRIUR3_05268, TRIUR3_05285, TRIUR3_05286, TRIUR3_05287, TRIUR3_05290, TRIUR3_05292, TRIUR3_05293, TRIUR3_05303, TRIUR3_05306, TRIUR3_05314, TRIUR3_05319, TRIUR3_05322, TRIUR3_05328, TRIUR3_05329, TRIUR3_05331, TRIUR3_05335,
TRIUR3_05338, TRIUR3_05339, TRIUR3_05349, TRIUR3_05351, TRIUR3_05352, TRIUR3_05357, TRIUR3_05363, TRIUR3_05369, TRIUR3_05377, TRIUR3_05380, TRIUR3_05389, TRIUR3_05391, TRIUR3_05393, TRIUR3_05398, TRIUR3_05405, TRIUR3_05408, TRIUR3_05412, TRIUR3_05425, TRIUR3_05428, TRIUR3_05443, TRIUR3_05451, TRIUR3_05452, TRIUR3_05460, TRIUR3_05466, TRIUR3_05470,
TRIUR3_05481, TRIUR3_05485, TRIUR3_05491, TRIUR3_05499, TRIUR3_05507, TRIUR3_05512, TRIUR3_05518, TRIUR3_05521, TRIUR3_05522, TRIUR3_05523, TRIUR3_05524, TRIUR3_05526, TRIUR3_05537, TRIUR3_05542, TRIUR3_05543, TRIUR3_05549, TRIUR3_05550, TRIUR3_05563, TRIUR3_05568, TRIUR3_05577, TRIUR3_05586, TRIUR3_05587, TRIUR3_05591, TRIUR3_05594, TRIUR3_05595,
TRIUR3_05603, TRIUR3_05604, TRIUR3_05610, TRIUR3_05622, TRIUR3_05623, TRIUR3_05625, TRIUR3_05626, TRIUR3_05627, TRIUR3_05630, TRIUR3_05633, TRIUR3_05639, TRIUR3_05654, TRIUR3_05661, TRIUR3_05662, TRIUR3_05668, TRIUR3_05670, TRIUR3_05675, TRIUR3_05687, TRIUR3_05695, TRIUR3_05700, TRIUR3_05717, TRIUR3_05718, TRIUR3_05720, TRIUR3_05730, TRIUR3_05731,
TRIUR3_05735, TRIUR3_05742, TRIUR3_05746, TRIUR3_05752, TRIUR3_05755, TRIUR3_05762, TRIUR3_05766, TRIUR3_05768, TRIUR3_05779, TRIUR3_05781, TRIUR3_05787, TRIUR3_05793, TRIUR3_05794, TRIUR3_05800, TRIUR3_05806, TRIUR3_05812, TRIUR3_05813, TRIUR3_05816, TRIUR3_05820, TRIUR3_05822, TRIUR3_05825, TRIUR3_05829, TRIUR3_05832, TRIUR3_05836, TRIUR3_05847,
TRIUR3_05876, TRIUR3_05878, TRIUR3_05885, TRIUR3_05886, TRIUR3_05905, TRIUR3_05917, TRIUR3_05918, TRIUR3_05925, TRIUR3_05927, TRIUR3_05930, TRIUR3_05932, TRIUR3_05936, TRIUR3_05937, TRIUR3_05943, TRIUR3_05956, TRIUR3_05964, TRIUR3_05972, TRIUR3_05978, TRIUR3_05980, TRIUR3_05982, TRIUR3_05989, TRIUR3_05994, TRIUR3_05998, TRIUR3_06000, TRIUR3_06007,
TRIUR3_06022, TRIUR3_06025, TRIUR3_06031, TRIUR3_06034, TRIUR3_06037, TRIUR3_06041, TRIUR3_06044, TRIUR3_06052, TRIUR3_06055, TRIUR3_06060, TRIUR3_06062, TRIUR3_06066, TRIUR3_06075, TRIUR3_06083, TRIUR3_06094, TRIUR3_06095, TRIUR3_06108, TRIUR3_06118, TRIUR3_06119, TRIUR3_06121, TRIUR3_06122, TRIUR3_06136, TRIUR3_06143, TRIUR3_06144, TRIUR3_06145,
TRIUR3_06157, TRIUR3_06162, TRIUR3_06163, TRIUR3_06168, TRIUR3_06171, TRIUR3_06175, TRIUR3_06181, TRIUR3_06189, TRIUR3_06197, TRIUR3_06199, TRIUR3_06200, TRIUR3_06219, TRIUR3_06226, TRIUR3_06233, TRIUR3_06238, TRIUR3_06241, TRIUR3_06243, TRIUR3_06247, TRIUR3_06248, TRIUR3_06250, TRIUR3_06254, TRIUR3_06255, TRIUR3_06265, TRIUR3_06266, TRIUR3_06273,
TRIUR3_06279, TRIUR3_06280, TRIUR3_06297, TRIUR3_06299, TRIUR3_06305, TRIUR3_06323, TRIUR3_06325, TRIUR3_06339, TRIUR3_06340, TRIUR3_06343, TRIUR3_06347, TRIUR3_06349, TRIUR3_06351, TRIUR3_06352, TRIUR3_06364, TRIUR3_06368, TRIUR3_06380, TRIUR3_06386, TRIUR3_06388, TRIUR3_06398, TRIUR3_06405, TRIUR3_06415, TRIUR3_06416, TRIUR3_06419, TRIUR3_06420,
TRIUR3_06436, TRIUR3_06447, TRIUR3_06448, TRIUR3_06458, TRIUR3_06473, TRIUR3_06474, TRIUR3_06485, TRIUR3_06499, TRIUR3_06502, TRIUR3_06511, TRIUR3_06518, TRIUR3_06521, TRIUR3_06529, TRIUR3_06530, TRIUR3_06531, TRIUR3_06545, TRIUR3_06547, TRIUR3_06550, TRIUR3_06551, TRIUR3_06552, TRIUR3_06553, TRIUR3_06554, TRIUR3_06559, TRIUR3_06563, TRIUR3_06568,
TRIUR3_06569, TRIUR3_06575, TRIUR3_06593, TRIUR3_06599, TRIUR3_06606, TRIUR3_06609, TRIUR3_06611, TRIUR3_06612, TRIUR3_06613, TRIUR3_06623, TRIUR3_06628, TRIUR3_06634, TRIUR3_06637, TRIUR3_06638, TRIUR3_06644, TRIUR3_06649, TRIUR3_06652, TRIUR3_06657, TRIUR3_06658, TRIUR3_06660, TRIUR3_06661, TRIUR3_06663, TRIUR3_06664, TRIUR3_06665, TRIUR3_06666,
TRIUR3_06671, TRIUR3_06690, TRIUR3_06694, TRIUR3_06696, TRIUR3_06701, TRIUR3_06709, TRIUR3_06711, TRIUR3_06717, TRIUR3_06724, TRIUR3_06726, TRIUR3_06729, TRIUR3_06733, TRIUR3_06736, TRIUR3_06737, TRIUR3_06739, TRIUR3_06741, TRIUR3_06742, TRIUR3_06745, TRIUR3_06746, TRIUR3_06754, TRIUR3_06758, TRIUR3_06764, TRIUR3_06779, TRIUR3_06802, TRIUR3_06806,
TRIUR3_06824, TRIUR3_06826, TRIUR3_06828, TRIUR3_06830, TRIUR3_06837, TRIUR3_06838, TRIUR3_06841, TRIUR3_06850, TRIUR3_06851, TRIUR3_06856, TRIUR3_06861, TRIUR3_06863, TRIUR3_06864, TRIUR3_06865, TRIUR3_06867, TRIUR3_06877, TRIUR3_06878, TRIUR3_06879, TRIUR3_06880, TRIUR3_06881, TRIUR3_06888, TRIUR3_06891, TRIUR3_06895, TRIUR3_06896, TRIUR3_06897,
TRIUR3_06898, TRIUR3_06900, TRIUR3_06901, TRIUR3_06908, TRIUR3_06910, TRIUR3_06914, TRIUR3_06936, TRIUR3_06937, TRIUR3_06942, TRIUR3_06952, TRIUR3_06962, TRIUR3_06963, TRIUR3_06964, TRIUR3_06966, TRIUR3_06967, TRIUR3_06968, TRIUR3_06970, TRIUR3_06976, TRIUR3_06983, TRIUR3_06986, TRIUR3_06995, TRIUR3_06999, TRIUR3_07007, TRIUR3_07008, TRIUR3_07013,
TRIUR3_07014, TRIUR3_07015, TRIUR3_07022, TRIUR3_07025, TRIUR3_07026, TRIUR3_07028, TRIUR3_07029, TRIUR3_07030, TRIUR3_07033, TRIUR3_07038, TRIUR3_07039, TRIUR3_07042, TRIUR3_07044, TRIUR3_07045, TRIUR3_07050, TRIUR3_07055, TRIUR3_07056, TRIUR3_07059, TRIUR3_07062, TRIUR3_07063, TRIUR3_07068, TRIUR3_07074, TRIUR3_07086, TRIUR3_07087, TRIUR3_07091,
TRIUR3_07096, TRIUR3_07106, TRIUR3_07109, TRIUR3_07123, TRIUR3_07124, TRIUR3_07127, TRIUR3_07132, TRIUR3_07145, TRIUR3_07147, TRIUR3_07151, TRIUR3_07154, TRIUR3_07167, TRIUR3_07169, TRIUR3_07171, TRIUR3_07172, TRIUR3_07175, TRIUR3_07181, TRIUR3_07183, TRIUR3_07191, TRIUR3_07192, TRIUR3_07196, TRIUR3_07197, TRIUR3_07207, TRIUR3_07210, TRIUR3_07214,
TRIUR3_07217, TRIUR3_07222, TRIUR3_07224, TRIUR3_07226, TRIUR3_07234, TRIUR3_07245, TRIUR3_07252, TRIUR3_07272, TRIUR3_07282, TRIUR3_07285, TRIUR3_07297, TRIUR3_07299, TRIUR3_07309, TRIUR3_07310, TRIUR3_07311, TRIUR3_07321, TRIUR3_07322, TRIUR3_07326, TRIUR3_07328, TRIUR3_07330, TRIUR3_07336, TRIUR3_07342, TRIUR3_07353, TRIUR3_07355, TRIUR3_07356,
TRIUR3_07377, TRIUR3_07378, TRIUR3_07379, TRIUR3_07384, TRIUR3_07390, TRIUR3_07409, TRIUR3_07419, TRIUR3_07422, TRIUR3_07431, TRIUR3_07432, TRIUR3_07442, TRIUR3_07444, TRIUR3_07446, TRIUR3_07447, TRIUR3_07448, TRIUR3_07449, TRIUR3_07452, TRIUR3_07453, TRIUR3_07456, TRIUR3_07458, TRIUR3_07460, TRIUR3_07462, TRIUR3_07463, TRIUR3_07465, TRIUR3_07466,
TRIUR3_07470, TRIUR3_07483, TRIUR3_07484, TRIUR3_07488, TRIUR3_07491, TRIUR3_07503, TRIUR3_07504, TRIUR3_07505, TRIUR3_07508, TRIUR3_07509, TRIUR3_07516, TRIUR3_07524, TRIUR3_07527, TRIUR3_07530, TRIUR3_07533, TRIUR3_07544, TRIUR3_07550, TRIUR3_07554, TRIUR3_07569, TRIUR3_07574, TRIUR3_07580, TRIUR3_07584, TRIUR3_07590, TRIUR3_07594, TRIUR3_07595,
TRIUR3_07596, TRIUR3_07605, TRIUR3_07607, TRIUR3_07609, TRIUR3_07613, TRIUR3_07627, TRIUR3_07637, TRIUR3_07639, TRIUR3_07643, TRIUR3_07651, TRIUR3_07652, TRIUR3_07653, TRIUR3_07655, TRIUR3_07658, TRIUR3_07671, TRIUR3_07673, TRIUR3_07677, TRIUR3_07691, TRIUR3_07695, TRIUR3_07708, TRIUR3_07717, TRIUR3_07722, TRIUR3_07726, TRIUR3_07728, TRIUR3_07730,
TRIUR3_07734, TRIUR3_07737, TRIUR3_07752, TRIUR3_07756, TRIUR3_07775, TRIUR3_07776, TRIUR3_07777, TRIUR3_07778, TRIUR3_07788, TRIUR3_07792, TRIUR3_07798, TRIUR3_07799, TRIUR3_07804, TRIUR3_07810, TRIUR3_07811, TRIUR3_07816, TRIUR3_07817, TRIUR3_07818, TRIUR3_07819, TRIUR3_07823, TRIUR3_07830, TRIUR3_07832, TRIUR3_07833, TRIUR3_07837, TRIUR3_07846,
TRIUR3_07847, TRIUR3_07850, TRIUR3_07868, TRIUR3_07872, TRIUR3_07873, TRIUR3_07879, TRIUR3_07885, TRIUR3_07888, TRIUR3_07891, TRIUR3_07893, TRIUR3_07899, TRIUR3_07903, TRIUR3_07907, TRIUR3_07909, TRIUR3_07913, TRIUR3_07915, TRIUR3_07918, TRIUR3_07922, TRIUR3_07926, TRIUR3_07930, TRIUR3_07936, TRIUR3_07976, TRIUR3_07987, TRIUR3_07994, TRIUR3_07995,
TRIUR3_08002, TRIUR3_08007, TRIUR3_08014, TRIUR3_08017, TRIUR3_08018, TRIUR3_08019, TRIUR3_08020, TRIUR3_08022, TRIUR3_08026, TRIUR3_08035, TRIUR3_08037, TRIUR3_08039, TRIUR3_08044, TRIUR3_08054, TRIUR3_08061, TRIUR3_08067, TRIUR3_08080, TRIUR3_08091, TRIUR3_08092, TRIUR3_08095, TRIUR3_08096, TRIUR3_08100, TRIUR3_08119, TRIUR3_08122, TRIUR3_08123,
TRIUR3_08127, TRIUR3_08159, TRIUR3_08171, TRIUR3_08174, TRIUR3_08186, TRIUR3_08190, TRIUR3_08198, TRIUR3_08213, TRIUR3_08238, TRIUR3_08239, TRIUR3_08240, TRIUR3_08242, TRIUR3_08252, TRIUR3_08259, TRIUR3_08260, TRIUR3_08261, TRIUR3_08263, TRIUR3_08265, TRIUR3_08275, TRIUR3_08285, TRIUR3_08286, TRIUR3_08289, TRIUR3_08291, TRIUR3_08302, TRIUR3_08311,
TRIUR3_08313, TRIUR3_08325, TRIUR3_08326, TRIUR3_08334, TRIUR3_08338, TRIUR3_08357, TRIUR3_08358, TRIUR3_08366, TRIUR3_08373, TRIUR3_08378, TRIUR3_08389, TRIUR3_08392, TRIUR3_08408, TRIUR3_08410, TRIUR3_08418, TRIUR3_08425, TRIUR3_08432, TRIUR3_08433, TRIUR3_08434, TRIUR3_08438, TRIUR3_08440, TRIUR3_08454, TRIUR3_08456, TRIUR3_08457, TRIUR3_08458,
TRIUR3_08460, TRIUR3_08477, TRIUR3_08479, TRIUR3_08488, TRIUR3_08489, TRIUR3_08491, TRIUR3_08527, TRIUR3_08531, TRIUR3_08538, TRIUR3_08558, TRIUR3_08563, TRIUR3_08579, TRIUR3_08581, TRIUR3_08588, TRIUR3_08594, TRIUR3_08595, TRIUR3_08599, TRIUR3_08603, TRIUR3_08605, TRIUR3_08608, TRIUR3_08609, TRIUR3_08611, TRIUR3_08614, TRIUR3_08619, TRIUR3_08620,
TRIUR3_08633, TRIUR3_08635, TRIUR3_08638, TRIUR3_08640, TRIUR3_08642, TRIUR3_08650, TRIUR3_08653, TRIUR3_08658, TRIUR3_08674, TRIUR3_08677, TRIUR3_08683, TRIUR3_08687, TRIUR3_08709, TRIUR3_08723, TRIUR3_08730, TRIUR3_08732, TRIUR3_08738, TRIUR3_08744, TRIUR3_08745, TRIUR3_08746, TRIUR3_08747, TRIUR3_08748, TRIUR3_08760, TRIUR3_08762, TRIUR3_08763,
TRIUR3_08770, TRIUR3_08772, TRIUR3_08783, TRIUR3_08790, TRIUR3_08792, TRIUR3_08793, TRIUR3_08794, TRIUR3_08803, TRIUR3_08805, TRIUR3_08812, TRIUR3_08818, TRIUR3_08819, TRIUR3_08821, TRIUR3_08828, TRIUR3_08832, TRIUR3_08833, TRIUR3_08837, TRIUR3_08841, TRIUR3_08843, TRIUR3_08844, TRIUR3_08860, TRIUR3_08861, TRIUR3_08868, TRIUR3_08869, TRIUR3_08870,
TRIUR3_08872, TRIUR3_08873, TRIUR3_08876, TRIUR3_08885, TRIUR3_08886, TRIUR3_08889, TRIUR3_08892, TRIUR3_08904, TRIUR3_08908, TRIUR3_08921, TRIUR3_08922, TRIUR3_08927, TRIUR3_08931, TRIUR3_08933, TRIUR3_08950, TRIUR3_08954, TRIUR3_08958, TRIUR3_08959, TRIUR3_08962, TRIUR3_08985, TRIUR3_08988, TRIUR3_08991, TRIUR3_08995, TRIUR3_08999, TRIUR3_09005,
TRIUR3_09023, TRIUR3_09039, TRIUR3_09044, TRIUR3_09045, TRIUR3_09050, TRIUR3_09054, TRIUR3_09062, TRIUR3_09077, TRIUR3_09082, TRIUR3_09095, TRIUR3_09096, TRIUR3_09098, TRIUR3_09099, TRIUR3_09106, TRIUR3_09109, TRIUR3_09111, TRIUR3_09115, TRIUR3_09117, TRIUR3_09127, TRIUR3_09134, TRIUR3_09138, TRIUR3_09140, TRIUR3_09145, TRIUR3_09146, TRIUR3_09147,
TRIUR3_09152, TRIUR3_09154, TRIUR3_09155, TRIUR3_09162, TRIUR3_09171, TRIUR3_09172, TRIUR3_09174, TRIUR3_09175, TRIUR3_09178, TRIUR3_09180, TRIUR3_09182, TRIUR3_09183, TRIUR3_09184, TRIUR3_09185, TRIUR3_09188, TRIUR3_09192, TRIUR3_09200, TRIUR3_09203, TRIUR3_09215, TRIUR3_09218, TRIUR3_09219, TRIUR3_09223, TRIUR3_09226, TRIUR3_09242, TRIUR3_09255

Regulon: TRIUR3_17409 targets
